Acetyl-CoA biosynthesis in Nocardia aurantiaca

Class: Metabolic intermediate biosynthesis. Proteins placed by automatic annotation (unreviewed entries).

Sub-pathway: acetyl-CoA from acetate
Step 1 of 2: acetate kinase (EC 2.7.2.1). Genes: ackA (GLP40_19120, A0A6I3KXT6)
  acetate + ATP = acetyl phosphate + ADP [RHEA:11352]
Step 2 of 2: phosphate acetyltransferase (EC 2.3.1.8). Genes: GLP40_19115 (A0A6I3KZF2)
  acetyl-CoA + phosphate = acetyl phosphate + CoA [RHEA:19521]
